Organism: Durio zibethinus
Source: MapMan bin assignment (PLAZA 5.0)

Acyl-CoA:diacylglycerol acyltransferase activities (6):
Duzib133G1161 Duzib138G1928 Duzib168G0739 Duzib264G0317 Duzib264G1029 Duzib264G1153

Phospholipid:diacylglycerol acyltransferase activities (6):
Duzib150G0153, Duzib150G1688, Duzib160G0012, Duzib168G2117, Duzib187G0148, Duzib235G0991

MapMan bin: Lipid metabolism > glycerolipid biosynthesis > triacylglycerol
Identifier: 5.2.3
Parent bin: Lipid metabolism > glycerolipid biosynthesis
Child terms with annotated genes: Lipid metabolism > glycerolipid biosynthesis > triacylglycerol > acyl-CoA:diacylglycerol acyltransferase activities (6); Lipid metabolism > glycerolipid biosynthesis > triacylglycerol > phospholipid:diacylglycerol acyltransferase activities (6)
